A KEGG organism pathway
Organism: Neurospora tetrasperma (Eukaryotes > Fungi > Ascomycetes > Sordariomycetes)
Projected from a reference pathway through KEGG orthologs, so not all of it need apply to this organism.

Reaction sequence 1:
Step 1: L-Leucine <=> 4-Methyl-2-oxopentanoate. L-Leucine + 2-Oxoglutarate <=> 4-Methyl-2-oxopentanoate + L-Glutamate (R01090, EC 2.6.1.42). Catalysed by branched-chain amino acid aminotransferase: NEUTE1DRAFT_118046 (NEUTE1DRAFT118046), NEUTE1DRAFT_56468 (NEUTE1DRAFT56468), NEUTE1DRAFT_71201 (NEUTE1DRAFT71201).
Step 2: 4-Methyl-2-oxopentanoate + Enzyme N6-(lipoyl)lysine => [Dihydrolipoyllysine-residue (2-methylpropanoyl)transferase] S-(3-methylbutanoyl)dihydrolipoyllysine. 4-Methyl-2-oxopentanoate + Thiamin diphosphate <=> 3-Methyl-1-hydroxybutyl-ThPP + CO2 (R07601, EC 1.2.4.4). Catalysed by 2-oxoisovalerate dehydrogenase E1 component subunit alpha: NEUTE1DRAFT_124643 (NEUTE1DRAFT124643); 2-oxoisovalerate dehydrogenase E1 component subunit beta: NEUTE1DRAFT_88048 (NEUTE1DRAFT88048). Then: 3-Methyl-1-hydroxybutyl-ThPP + Enzyme N6-(lipoyl)lysine <=> [Dihydrolipoyllysine-residue (2-methylpropanoyl)transferase] S-(3-methylbutanoyl)dihydrolipoyllysine + Thiamin diphosphate (R07602, EC 1.2.4.4). Catalysed by 2-oxoisovalerate dehydrogenase E1 component subunit alpha: NEUTE1DRAFT_124643; 2-oxoisovalerate dehydrogenase E1 component subunit beta: NEUTE1DRAFT_88048.
Step 3: [Dihydrolipoyllysine-residue (2-methylpropanoyl)transferase] S-(3-methylbutanoyl)dihydrolipoyllysine => 3-Methylbutanoyl-CoA + Enzyme N6-(dihydrolipoyl)lysine. 3-Methylbutanoyl-CoA + Enzyme N6-(dihydrolipoyl)lysine <=> CoA + [Dihydrolipoyllysine-residue (2-methylpropanoyl)transferase] S-(3-methylbutanoyl)dihydrolipoyllysine (R04097, EC 2.3.1.168). Catalysed by 2-oxoisovalerate dehydrogenase E2 component (dihydrolipoyl transacylase): NEUTE1DRAFT_91800 (NEUTE1DRAFT91800).
Step 4: Enzyme N6-(dihydrolipoyl)lysine => Enzyme N6-(lipoyl)lysine. Enzyme N6-(dihydrolipoyl)lysine + NAD+ <=> Enzyme N6-(lipoyl)lysine + NADH + H+ (R07618, EC 1.8.1.4). Catalysed by dihydrolipoyl dehydrogenase: NEUTE1DRAFT_85959 (NEUTE1DRAFT85959).
Step 5: From the product of step 3: 3-Methylbutanoyl-CoA => 3-Methylcrotonyl-CoA. 3-Methylbutanoyl-CoA + FAD <=> 3-Methylcrotonyl-CoA + FADH2 (R04095, EC 1.3.8.4, 1.3.8.7). Catalysed by acyl-CoA dehydrogenase: NEUTE1DRAFT_127677 (NEUTE1DRAFT127677), NEUTE1DRAFT_90322 (NEUTE1DRAFT90322); isovaleryl-CoA dehydrogenase: NEUTE1DRAFT_125284 (NEUTE1DRAFT125284).
Step 6: 3-Methylcrotonyl-CoA => 3-Methylglutaconyl-CoA. ATP + 3-Methylcrotonyl-CoA + HCO3- <=> ADP + Orthophosphate + 3-Methylglutaconyl-CoA (R04138, EC 6.4.1.4). Catalysed by 3-methylcrotonyl-CoA carboxylase alpha subunit: NEUTE1DRAFT_150843 (NEUTE1DRAFT150843); 3-methylcrotonyl-CoA carboxylase beta subunit: NEUTE1DRAFT_70482 (NEUTE1DRAFT70482).
Step 7: 3-Methylglutaconyl-CoA <=> (S)-3-Hydroxy-3-methylglutaryl-CoA. (S)-3-Hydroxy-3-methylglutaryl-CoA <=> 3-Methylglutaconyl-CoA + H2O (R02085, EC 4.2.1.18). Catalysed by methylglutaconyl-CoA hydratase: NEUTE1DRAFT_85151 (NEUTE1DRAFT85151).
Step 8: (S)-3-Hydroxy-3-methylglutaryl-CoA => Acetoacetate. (S)-3-Hydroxy-3-methylglutaryl-CoA <=> Acetyl-CoA + Acetoacetate (R01360, EC 4.1.3.4). Catalysed by hydroxymethylglutaryl-CoA lyase: NEUTE1DRAFT_147370 (NEUTE1DRAFT147370).

Further reactions:
- 3-Methyl-2-oxobutanoic acid + Thiamin diphosphate => 2-Methyl-1-hydroxypropyl-ThPP. 3-Methyl-2-oxobutanoic acid + Thiamin diphosphate <=> 2-Methyl-1-hydroxypropyl-ThPP + CO2 (R07599, EC 1.2.4.4). Catalysed by 2-oxoisovalerate dehydrogenase E1 component subunit alpha: NEUTE1DRAFT_124643; 2-oxoisovalerate dehydrogenase E1 component subunit beta: NEUTE1DRAFT_88048.
- 2-Methyl-1-hydroxypropyl-ThPP + Enzyme N6-(lipoyl)lysine <=> [Dihydrolipoyllysine-residue (2-methylpropanoyl)transferase] S-(2-methylpropanoyl)dihydrolipoyllysine + Thiamin diphosphate (R07600, EC 1.2.4.4). Catalysed by 2-oxoisovalerate dehydrogenase E1 component subunit alpha: NEUTE1DRAFT_124643; 2-oxoisovalerate dehydrogenase E1 component subunit beta: NEUTE1DRAFT_88048.
- (S)-3-Methyl-2-oxopentanoic acid + Thiamin diphosphate => 2-Methyl-1-hydroxybutyl-ThPP. (S)-3-Methyl-2-oxopentanoic acid + Thiamin diphosphate <=> 2-Methyl-1-hydroxybutyl-ThPP + CO2 (R07603, EC 1.2.4.4). Catalysed by 2-oxoisovalerate dehydrogenase E1 component subunit alpha: NEUTE1DRAFT_124643; 2-oxoisovalerate dehydrogenase E1 component subunit beta: NEUTE1DRAFT_88048.
- Enzyme N6-(lipoyl)lysine + 2-Methyl-1-hydroxybutyl-ThPP => [Dihydrolipoyllysine-residue (2-methylpropanoyl)transferase] S-(2-methylbutanoyl)dihydrolipoyllysine + Thiamin diphosphate. 2-Methyl-1-hydroxybutyl-ThPP + Enzyme N6-(lipoyl)lysine <=> [Dihydrolipoyllysine-residue (2-methylpropanoyl)transferase] S-(2-methylbutanoyl)dihydrolipoyllysine + Thiamin diphosphate (R07604, EC 1.2.4.4). Catalysed by 2-oxoisovalerate dehydrogenase E1 component subunit alpha: NEUTE1DRAFT_124643; 2-oxoisovalerate dehydrogenase E1 component subunit beta: NEUTE1DRAFT_88048.
- [Dihydrolipoyllysine-residue (2-methylpropanoyl)transferase] S-(2-methylbutanoyl)dihydrolipoyllysine => (S)-2-Methylbutanoyl-CoA + Enzyme N6-(dihydrolipoyl)lysine. (S)-2-Methylbutanoyl-CoA + Enzyme N6-(dihydrolipoyl)lysine <=> CoA + [Dihydrolipoyllysine-residue (2-methylpropanoyl)transferase] S-(2-methylbutanoyl)dihydrolipoyllysine (R03174, EC 2.3.1.168). Catalysed by 2-oxoisovalerate dehydrogenase E2 component (dihydrolipoyl transacylase): NEUTE1DRAFT_91800.
- (S)-2-Methylbutanoyl-CoA => 2-Methylbut-2-enoyl-CoA. (S)-2-Methylbutanoyl-CoA + Acceptor <=> 2-Methylbut-2-enoyl-CoA + Reduced acceptor (R03172, EC 1.3.8.5, 1.3.8.7). Catalysed by acyl-CoA dehydrogenase: NEUTE1DRAFT_127677, NEUTE1DRAFT_90322; short-chain 2-methylacyl-CoA dehydrogenase: NEUTE1DRAFT_145014 (NEUTE1DRAFT145014).
- 2-Methylbut-2-enoyl-CoA => (2S,3S)-3-Hydroxy-2-methylbutanoyl-CoA. (2S,3S)-3-Hydroxy-2-methylbutanoyl-CoA <=> 2-Methylbut-2-enoyl-CoA + H2O (R04204, EC 4.2.1.17). Catalysed by enoyl-CoA hydratase: NEUTE1DRAFT_121907 (NEUTE1DRAFT121907).
- 2-Methylacetoacetyl-CoA => Propanoyl-CoA + Acetyl-CoA. Propanoyl-CoA + Acetyl-CoA <=> CoA + 2-Methylacetoacetyl-CoA (R00927, EC 2.3.1.16). Catalysed by acetyl-CoA acyltransferase 1: NEUTE1DRAFT_68512 (NEUTE1DRAFT68512), NEUTE1DRAFT_77879 (NEUTE1DRAFT77879), NEUTE1DRAFT_87502 (NEUTE1DRAFT87502).
- Acetyl-CoA <=> Acetoacetyl-CoA. 2 Acetyl-CoA <=> CoA + Acetoacetyl-CoA (R00238, EC 2.3.1.16, 2.3.1.9). Catalysed by acetyl-CoA C-acetyltransferase: NEUTE1DRAFT_150487 (NEUTE1DRAFT150487), NEUTE1DRAFT_78625 (NEUTE1DRAFT78625); acetyl-CoA acyltransferase 1: NEUTE1DRAFT_68512, NEUTE1DRAFT_77879, NEUTE1DRAFT_87502.
- Acetyl-CoA + Acetoacetyl-CoA => (S)-3-Hydroxy-3-methylglutaryl-CoA. (S)-3-Hydroxy-3-methylglutaryl-CoA + CoA <=> Acetyl-CoA + H2O + Acetoacetyl-CoA (R01978, EC 2.3.3.10). Catalysed by hydroxymethylglutaryl-CoA synthase: NEUTE1DRAFT_118239 (NEUTE1DRAFT118239).
- [Dihydrolipoyllysine-residue (2-methylpropanoyl)transferase] S-(2-methylpropanoyl)dihydrolipoyllysine => 2-Methylpropanoyl-CoA + Enzyme N6-(dihydrolipoyl)lysine. 2-Methylpropanoyl-CoA + Enzyme N6-(dihydrolipoyl)lysine <=> CoA + [Dihydrolipoyllysine-residue (2-methylpropanoyl)transferase] S-(2-methylpropanoyl)dihydrolipoyllysine (R02662, EC 2.3.1.168). Catalysed by 2-oxoisovalerate dehydrogenase E2 component (dihydrolipoyl transacylase): NEUTE1DRAFT_91800.
- 2-Methylpropanoyl-CoA => 2-Methylprop-2-enoyl-CoA. 2-Methylpropanoyl-CoA + Acceptor <=> 2-Methylprop-2-enoyl-CoA + Reduced acceptor (R02661, EC 1.3.8.5, 1.3.8.7). Catalysed by acyl-CoA dehydrogenase: NEUTE1DRAFT_127677, NEUTE1DRAFT_90322; short-chain 2-methylacyl-CoA dehydrogenase: NEUTE1DRAFT_145014.
- 2-Methylprop-2-enoyl-CoA => (S)-3-Hydroxyisobutyryl-CoA. 2-Methylprop-2-enoyl-CoA + H2O <=> (S)-3-Hydroxyisobutyryl-CoA (R04224, EC 4.2.1.17). Catalysed by enoyl-CoA hydratase: NEUTE1DRAFT_121907.
- (S)-3-Hydroxyisobutyryl-CoA => (S)-3-Hydroxyisobutyrate. (S)-3-Hydroxyisobutyryl-CoA + H2O <=> CoA + (S)-3-Hydroxyisobutyrate (R05064, EC 3.1.2.4). Catalysed by 3-hydroxyisobutyryl-CoA hydrolase: NEUTE1DRAFT_76941 (NEUTE1DRAFT76941).
- (S)-3-Hydroxyisobutyrate <=> (S)-Methylmalonate semialdehyde. (S)-3-Hydroxyisobutyrate + NAD+ <=> (S)-Methylmalonate semialdehyde + NADH + H+ (R05066, EC 1.1.1.31). Catalysed by 3-hydroxyisobutyrate/3-hydroxypropionate dehydrogenase: NEUTE1DRAFT_145029 (NEUTE1DRAFT145029).
- (S)-Methylmalonate semialdehyde => Methylmalonate. (S)-Methylmalonate semialdehyde + NAD+ + H2O <=> Methylmalonate + NADH + H+ (R03869, EC 1.2.1.3). Catalysed by aldehyde dehydrogenase (NAD+): NEUTE1DRAFT_124368 (NEUTE1DRAFT124368), NEUTE1DRAFT_42209 (NEUTE1DRAFT42209), NEUTE1DRAFT_65925 (NEUTE1DRAFT65925).
- Methylmalonate => (R)-Methylmalonyl-CoA. Methylmalonate + CoA + ATP <=> (R)-Methylmalonyl-CoA + AMP + Diphosphate (R03383, EC 6.2.1.-). Catalysed by malonyl-CoA/methylmalonyl-CoA synthetase: NEUTE1DRAFT_70536 (NEUTE1DRAFT70536).
- 3-Methylcrotonyl-CoA <=> 3-Hydroxyisovaleryl-CoA. 3-Hydroxyisovaleryl-CoA <=> 3-Methylcrotonyl-CoA + H2O (R04137, EC 4.2.1.17). Catalysed by enoyl-CoA hydratase: NEUTE1DRAFT_121907.
- Acetoacetate <=> Acetoacetyl-CoA. Succinyl-CoA + Acetoacetate <=> Succinate + Acetoacetyl-CoA (R00410, EC 2.8.3.5). Catalysed by 3-oxoacid CoA-transferase: NEUTE1DRAFT_66517 (NEUTE1DRAFT66517), NEUTE1DRAFT_86496 (NEUTE1DRAFT86496).
- Acetoacetate => Acetoacetyl-CoA. ATP + Acetoacetate + CoA <=> AMP + Diphosphate + Acetoacetyl-CoA (R01357, EC 6.2.1.16). Catalysed by acetoacetyl-CoA synthetase: NEUTE1DRAFT_110299 (NEUTE1DRAFT110299), NEUTE1DRAFT_76079 (NEUTE1DRAFT76079).
- L-Valine <=> 3-Methyl-2-oxobutanoic acid. L-Valine + 2-Oxoglutarate <=> 3-Methyl-2-oxobutanoic acid + L-Glutamate (R01214, EC 2.6.1.42). Catalysed by branched-chain amino acid aminotransferase: NEUTE1DRAFT_118046, NEUTE1DRAFT_56468, NEUTE1DRAFT_71201.
- 2-Methyl-3-oxopropanoate => Propanoyl-CoA. 2-Methyl-3-oxopropanoate + CoA + NAD+ <=> Propanoyl-CoA + CO2 + NADH + H+ (R00922, EC 1.2.1.27). Catalysed by malonate-semialdehyde dehydrogenase (acetylating) / methylmalonate-semialdehyde dehydrogenase: NEUTE1DRAFT_54435 (NEUTE1DRAFT54435).
- L-Isoleucine => (S)-3-Methyl-2-oxopentanoic acid. L-Isoleucine + H2O + Oxygen <=> (S)-3-Methyl-2-oxopentanoic acid + Ammonia + Hydrogen peroxide (R02197, EC 1.4.3.2). Catalysed by L-amino-acid oxidase: NEUTE1DRAFT_76687 (NEUTE1DRAFT76687).
- L-Isoleucine <=> (S)-3-Methyl-2-oxopentanoic acid. L-Isoleucine + 2-Oxoglutarate <=> (S)-3-Methyl-2-oxopentanoic acid + L-Glutamate (R02199, EC 2.6.1.42). Catalysed by branched-chain amino acid aminotransferase: NEUTE1DRAFT_118046, NEUTE1DRAFT_56468, NEUTE1DRAFT_71201.

The pathway described above: Valine, leucine and isoleucine degradation - Neurospora tetrasperma
KEGG pathway nte00280
Class: Metabolism > Amino acid metabolism

Modules complete in this genome:
- Leucine degradation, leucine => acetoacetate + acetyl-CoA (M00036)
